A KEGG organism pathway
Organism: Opisthocomus hoazin (hoatzin) (Eukaryotes > Animals > Birds > other Neoaves)
The steps and any description are KEGG's general ones. This genome's genes are matched to them by orthology.

[Reaction sequence 1]
(1) D-Glucose 1-phosphate => UDP-glucose. UTP + D-Glucose 1-phosphate <=> Diphosphate + UDP-glucose (R00289, EC 2.7.7.9). Catalysed by UTP--glucose-1-phosphate uridylyltransferase: UGP2 (104333345).
(2) UDP-glucose => UDP-glucuronate. UDP-glucose + H2O + 2 NAD+ <=> UDP-glucuronate + 2 NADH + 2 H+ (R00286, EC 1.1.1.22). Catalysed by UDPglucose 6-dehydrogenase: UGDH (104330314).
(3) UDP-glucuronate <=> beta-D-Glucuronoside. UDP-glucuronate + ROH <=> UDP + beta-D-Glucuronoside (R01383, EC 2.4.1.17). Catalysed by glucuronosyltransferase: UGT1A1 (104327544), UGT2B17 (104329201), 104337119, 104337128, 104337139, 104337149, 104337167, 104338716.
(4) beta-D-Glucuronoside => D-Glucuronate. H2O + beta-D-Glucuronoside <=> D-Glucuronate + Alcohol (R01478, EC 3.2.1.31). Catalysed by beta-glucuronidase: GUSB (104332796); klotho: KL (104332723).
(5) D-Glucuronate <=> L-Gulonate. L-Gulonate + NADP+ <=> D-Glucuronate + NADPH + H+ (R01481, EC 1.1.1.2). Catalysed by alcohol dehydrogenase (NADP+): AKR1A1 (104339500).
(6) L-Gulonate <=> L-Gulono-1,4-lactone. L-Gulono-1,4-lactone + H2O <=> L-Gulonate (R02933, EC 3.1.1.17). Catalysed by gluconolactonase: 104326373, 104326375.
(7) L-Gulono-1,4-lactone => Ascorbate. L-Gulono-1,4-lactone + Oxygen <=> L-xylo-Hexulonolactone + Hydrogen peroxide (R03184, EC 1.1.3.8). Catalysed by L-gulonolactone oxidase: 104333214. Then: Ascorbate <=> L-xylo-Hexulonolactone (R00647). Non-enzymatic. Alternatively: L-Gulono-1,4-lactone + Oxygen <=> Ascorbate + Hydrogen peroxide (R10053, EC 1.1.3.8). Catalysed by L-gulonolactone oxidase: 104333214.

[Further reactions]
- UDP-glucuronate => D-Glucuronate. UDP-glucuronate + H2O <=> UDP + D-Glucuronate (R08615, EC 2.4.1.17). Catalysed by glucuronosyltransferase: UGT1A1, UGT2B17, 104337119, 104337128, 104337139, 104337149, 104337167, 104338716.
- D-Glucuronolactone <=> D-Glucarate. D-Glucuronolactone + NAD+ + 2 H2O <=> D-Glucarate + NADH + H+ (R02957, EC 1.2.1.3). Catalysed by aldehyde dehydrogenase (NAD+): ALDH2 (104335305), ALDH3A2 (104339644); aldehyde dehydrogenase family 9 member A1: ALDH9A1 (104333710); aldehyde dehydrogenase family 7 member A1: ALDH7A1 (104327313).
- 2,5-Dioxopentanoate <=> 2-Oxoglutarate. 2,5-Dioxopentanoate + NADP+ + H2O <=> 2-Oxoglutarate + NADPH + H+ (R00264, EC 1.2.1.3). Catalysed by aldehyde dehydrogenase (NAD+): ALDH2, ALDH3A2.

The pathway described above: Ascorbate and aldarate metabolism - Opisthocomus hoazin (hoatzin)
KEGG pathway oha00053
Class: Metabolism > Carbohydrate metabolism

[Modules complete in this genome]
- Ascorbate biosynthesis, animals, glucose-1P => ascorbate (M00129)
